Clusters of the STRING functional association network
Organism: Capsella rubella
Each line gives the genes, then the name.

R0ETZ2_9BRAS, R0GVW2_9BRAS, R0HHW9_9BRAS, R0HJC2_9BRAS, R0ISC8_9BRAS -> Mixed, incl. Pectate lyase superfamily protein, and Glycosyl hydrolases family 28
R0F010_9BRAS, R0F012_9BRAS, R0F0R0_9BRAS, R0F0V2_9BRAS, R0F993_9BRAS, R0FIK8_9BRAS, R0FM62_9BRAS, R0FRD3_9BRAS, R0FZL0_9BRAS, R0G2X7_9BRAS, R0GC53_9BRAS, R0GCM2_9BRAS, R0GCN7_9BRAS, R0GEY2_9BRAS, R0GFY7_9BRAS, R0GJF9_9BRAS, R0GLS6_9BRAS, R0GMH1_9BRAS, R0GMN5_9BRAS, R0GN50_9BRAS, R0GNJ0_9BRAS, R0GPD4_9BRAS, R0GPN3_9BRAS, R0GPR0_9BRAS, R0GQW0_9BRAS, R0GR56_9BRAS, R0GRH1_9BRAS, R0GS39_9BRAS, R0GTT0_9BRAS, R0GTT8_9BRAS, R0GU98_9BRAS, R0GV59_9BRAS, R0GVL4_9BRAS, R0GW36_9BRAS, R0GYR2_9BRAS, R0GYV7_9BRAS, R0H1R9_9BRAS, R0H7E7_9BRAS, R0H9F0_9BRAS, R0HB09_9BRAS, R0HFC6_9BRAS, R0HFY6_9BRAS, R0HGP9_9BRAS, R0HQL7_9BRAS, R0HS43_9BRAS, R0HX52_9BRAS, R0HXI9_9BRAS, R0I0K2_9BRAS, R0I336_9BRAS, R0IBP9_9BRAS, R0ICC7_9BRAS, R0IKU7_9BRAS, R0IM74_9BRAS, R0IQ24_9BRAS -> Pectinesterase inhibitor domain
R0F010_9BRAS, R0F012_9BRAS, R0F0R0_9BRAS, R0F0V2_9BRAS, R0F993_9BRAS, R0FIK8_9BRAS, R0FM62_9BRAS, R0FRD3_9BRAS, R0FZL0_9BRAS, R0GC53_9BRAS, R0GCM2_9BRAS, R0GCN7_9BRAS, R0GEY2_9BRAS, R0GFY7_9BRAS, R0GJF9_9BRAS, R0GLS6_9BRAS, R0GMH1_9BRAS, R0GMN5_9BRAS, R0GN50_9BRAS, R0GNJ0_9BRAS, R0GPD4_9BRAS, R0GPN3_9BRAS, R0GPR0_9BRAS, R0GR56_9BRAS, R0GRH1_9BRAS, R0GTT0_9BRAS, R0GTT8_9BRAS, R0GU98_9BRAS, R0GVL4_9BRAS, R0GW36_9BRAS, R0GYR2_9BRAS, R0GYV7_9BRAS, R0H1R9_9BRAS, R0H7E7_9BRAS, R0H9F0_9BRAS, R0HFC6_9BRAS, R0HFY6_9BRAS, R0HGP9_9BRAS, R0HQL7_9BRAS, R0HS43_9BRAS, R0HX52_9BRAS, R0HXI9_9BRAS, R0I0K2_9BRAS, R0I336_9BRAS, R0IBP9_9BRAS, R0ICC7_9BRAS, R0IKU7_9BRAS, R0IM74_9BRAS, R0IQ24_9BRAS -> Pectinesterase inhibitor domain, and Negative regulation of response to water deprivation
R0F010_9BRAS, R0F012_9BRAS, R0F0R0_9BRAS, R0F0V2_9BRAS, R0F993_9BRAS, R0FIK8_9BRAS, R0FM62_9BRAS, R0GCM2_9BRAS, R0GCN7_9BRAS, R0GEY2_9BRAS, R0GFY7_9BRAS, R0GJF9_9BRAS, R0GLS6_9BRAS, R0GPD4_9BRAS, R0GPN3_9BRAS, R0GR56_9BRAS, R0GTT8_9BRAS, R0GVL4_9BRAS, R0H1R9_9BRAS, R0H7E7_9BRAS, R0HGP9_9BRAS, R0HQL7_9BRAS, R0HXI9_9BRAS, R0IBP9_9BRAS, R0ICC7_9BRAS, R0IKU7_9BRAS -> Mixed, incl. Pectinesterase inhibitor, plant, and Pla a 1-like
R0F010_9BRAS, R0F012_9BRAS, R0F0R0_9BRAS, R0F0V2_9BRAS, R0F993_9BRAS, R0FIK8_9BRAS, R0FM62_9BRAS, R0GCM2_9BRAS, R0GEY2_9BRAS, R0GFY7_9BRAS, R0GJF9_9BRAS, R0GLS6_9BRAS, R0GPD4_9BRAS, R0H1R9_9BRAS, R0H7E7_9BRAS, R0HGP9_9BRAS, R0HQL7_9BRAS, R0HXI9_9BRAS, R0IBP9_9BRAS, R0ICC7_9BRAS, R0IKU7_9BRAS -> Mixed, incl. Pla a 1-like, and Pectinesterase inhibitor, plant
R0F010_9BRAS, R0F012_9BRAS, R0F993_9BRAS, R0FM62_9BRAS, R0GCM2_9BRAS, R0GEY2_9BRAS, R0GFY7_9BRAS, R0GJF9_9BRAS, R0GLS6_9BRAS, R0GPD4_9BRAS, R0H1R9_9BRAS, R0H7E7_9BRAS, R0HQL7_9BRAS, R0HXI9_9BRAS, R0IBP9_9BRAS, R0ICC7_9BRAS -> Mixed, incl. Pla a 1-like, and Pectinesterase inhibitor, plant
R0F012_9BRAS, R0F993_9BRAS, R0FM62_9BRAS, R0GEY2_9BRAS, R0GFY7_9BRAS, R0GJF9_9BRAS, R0GLS6_9BRAS, R0GPD4_9BRAS, R0H1R9_9BRAS, R0H7E7_9BRAS, R0HQL7_9BRAS -> Mixed, incl. Pla a 1-like, and Pectinesterase inhibitor, plant
R0F993_9BRAS, R0GJF9_9BRAS, R0GLS6_9BRAS, R0GPD4_9BRAS, R0H1R9_9BRAS -> Mixed, incl. Pla a 1-like, and Plant invertase/pectin methylesterase inhibitor
R0FM62_9BRAS, R0GEY2_9BRAS, R0GFY7_9BRAS, R0H7E7_9BRAS, R0HQL7_9BRAS -> Mixed, incl. Pla a 1-like, and Pectinesterase inhibitor, plant
R0FRD3_9BRAS, R0FZL0_9BRAS, R0GMH1_9BRAS, R0GMN5_9BRAS, R0GN50_9BRAS, R0GPR0_9BRAS, R0GYR2_9BRAS, R0GYV7_9BRAS, R0H9F0_9BRAS, R0HFC6_9BRAS, R0HFY6_9BRAS, R0HS43_9BRAS, R0HX52_9BRAS, R0I0K2_9BRAS, R0I336_9BRAS, R0IM74_9BRAS, R0IQ24_9BRAS -> Pectinesterase inhibitor activity, and Regulation of shoot apical meristem development
R0FRD3_9BRAS, R0FZL0_9BRAS, R0GMH1_9BRAS, R0GMN5_9BRAS, R0GN50_9BRAS, R0GPR0_9BRAS, R0GYV7_9BRAS, R0H9F0_9BRAS, R0HFY6_9BRAS, R0I336_9BRAS, R0IQ24_9BRAS -> Mixed, incl. Pectinesterase inhibitor, plant, and Pla a 1-like
R0GMH1_9BRAS, R0GN50_9BRAS, R0HFY6_9BRAS, R0I336_9BRAS, R0IQ24_9BRAS -> Growing cell tip, and Pectinesterase inhibitor activity
R0F7Z5_9BRAS, R0FGM5_9BRAS, R0G0F5_9BRAS, R0GHC2_9BRAS, R0GI74_9BRAS, R0GP94_9BRAS, R0HFG3_9BRAS, R0HJG6_9BRAS, R0HK06_9BRAS, R0HSG7_9BRAS -> Mixed, incl. Positive regulation of secondary metabolite biosynthetic process, and Plant invertase/pectin methylesterase inhibitor
R0F7Z5_9BRAS, R0G0F5_9BRAS, R0HFG3_9BRAS, R0HK06_9BRAS, R0HSG7_9BRAS -> Mixed, incl. Plant invertase/pectin methylesterase inhibitor, and Plant protein of unknown function
R0FSS6_9BRAS, R0FWW4_9BRAS, R0GDE8_9BRAS, R0GV56_9BRAS, R0HMF5_9BRAS, R0I4I4_9BRAS -> Nuclear transport factor 2 (NTF2) domain, and Ubiquitin carboxyl-terminal hydrolase
R0EVU0_9BRAS, R0F5E1_9BRAS, R0F5U0_9BRAS, R0FEF2_9BRAS, R0G0K0_9BRAS, R0G7V7_9BRAS, R0G835_9BRAS, R0G9D5_9BRAS, R0GGM1_9BRAS, R0GHH2_9BRAS, R0GNS2_9BRAS, R0GRM6_9BRAS, R0GSU9_9BRAS, R0GXV3_9BRAS, R0GXV8_9BRAS, R0GY46_9BRAS, R0GY69_9BRAS, R0GZ61_9BRAS, R0H190_9BRAS, R0H287_9BRAS, R0H5B0_9BRAS, R0H5P1_9BRAS, R0H8K6_9BRAS, R0HBL3_9BRAS, R0HBL8_9BRAS, R0HDU2_9BRAS, R0HHV2_9BRAS, R0HNB0_9BRAS, R0HPW9_9BRAS, R0HSG6_9BRAS, R0HVA2_9BRAS, R0HZU7_9BRAS, R0I1J3_9BRAS, R0I953_9BRAS, R0IIX4_9BRAS, R0IK13_9BRAS, R0IPC3_9BRAS -> Mixed, incl. Expansin/Lol pI, and Lumenal side of membrane
R0FEF2_9BRAS, R0G0K0_9BRAS, R0G835_9BRAS, R0G9D5_9BRAS, R0GGM1_9BRAS, R0GHH2_9BRAS, R0GNS2_9BRAS, R0GRM6_9BRAS, R0GXV3_9BRAS, R0GXV8_9BRAS, R0GY46_9BRAS, R0GZ61_9BRAS, R0H190_9BRAS, R0H5B0_9BRAS, R0H5P1_9BRAS, R0H8K6_9BRAS, R0HBL8_9BRAS, R0HDU2_9BRAS, R0HHV2_9BRAS, R0HNB0_9BRAS, R0HPW9_9BRAS, R0HSG6_9BRAS, R0HVA2_9BRAS, R0I1J3_9BRAS, R0I953_9BRAS, R0IK13_9BRAS, R0IPC3_9BRAS -> Mixed, incl. Expansin/Lol pI, and Xyloglucan:xyloglucosyl transferase activity
R0G0K0_9BRAS, R0G9D5_9BRAS, R0GGM1_9BRAS, R0GHH2_9BRAS, R0GXV8_9BRAS, R0GZ61_9BRAS, R0H5B0_9BRAS, R0H5P1_9BRAS, R0HHV2_9BRAS, R0HPW9_9BRAS, R0HSG6_9BRAS, R0HVA2_9BRAS, R0I953_9BRAS, R0IK13_9BRAS -> Mixed, incl. Plant-type cell wall loosening, and BURP domain
R0G9D5_9BRAS, R0GGM1_9BRAS, R0GHH2_9BRAS, R0HHV2_9BRAS, R0I953_9BRAS -> Mixed, incl. Plant-type cell wall loosening, and Glycosyl hydrolase family 10
R0GXV8_9BRAS, R0H5P1_9BRAS, R0HPW9_9BRAS, R0HSG6_9BRAS, R0IK13_9BRAS -> Mixed, incl. Late embryogenesis abundant protein 1/2/D7, and Glycoside hydrolase, family 16, active site
R0FEF2_9BRAS, R0G835_9BRAS, R0GNS2_9BRAS, R0GRM6_9BRAS, R0GXV3_9BRAS, R0GY46_9BRAS, R0H190_9BRAS, R0H8K6_9BRAS, R0HBL8_9BRAS, R0HDU2_9BRAS, R0HNB0_9BRAS, R0I1J3_9BRAS, R0IPC3_9BRAS -> Mixed, incl. Syncytium formation, and Xyloglucan-specific endo-beta-1,4-glucanase activity
R0FEF2_9BRAS, R0GNS2_9BRAS, R0H190_9BRAS, R0H8K6_9BRAS, R0HNB0_9BRAS, R0IPC3_9BRAS -> Mixed, incl. Major pollen allergen Lol pI, and Glycosyl hydrolases family 9, Asp/Glu active sites
R0GRM6_9BRAS, R0GXV3_9BRAS, R0GY46_9BRAS, R0HBL8_9BRAS, R0I1J3_9BRAS -> Xyloglucan-specific endo-beta-1,4-glucanase activity, and Expansin/Lol pI
R0EVU0_9BRAS, R0F5E1_9BRAS, R0F5U0_9BRAS, R0G7V7_9BRAS, R0GSU9_9BRAS, R0GY69_9BRAS, R0H287_9BRAS, R0HBL3_9BRAS, R0HZU7_9BRAS, R0IIX4_9BRAS -> Mixed, incl. Lumenal side of membrane, and Glucose-6-phosphate 1-epimerase
R0F5E1_9BRAS, R0G7V7_9BRAS, R0GSU9_9BRAS, R0H287_9BRAS, R0HBL3_9BRAS -> Mixed, incl. Lumenal side of membrane, and Glucose-6-phosphate 1-epimerase
R0F1U1_9BRAS, R0F1U4_9BRAS, R0FBH7_9BRAS, R0FJ81_9BRAS, R0FNP5_9BRAS, R0FNQ1_9BRAS, R0FQ91_9BRAS, R0GD80_9BRAS, R0GLR1_9BRAS, R0GMI8_9BRAS, R0GPY8_9BRAS, R0GQY6_9BRAS, R0GU68_9BRAS, R0GV24_9BRAS, R0GWF0_9BRAS, R0GY76_9BRAS, R0GY99_9BRAS, R0H1G5_9BRAS, R0H4R8_9BRAS, R0HM04_9BRAS, R0HN27_9BRAS, R0HPZ8_9BRAS, R0I2R7_9BRAS, R0ICK8_9BRAS, R0IE41_9BRAS, R0IL85_9BRAS, R0IN56_9BRAS -> Mixed, incl. Pectinacetylesterase, and Mannan synthase activity
R0F1U1_9BRAS, R0FBH7_9BRAS, R0FJ81_9BRAS, R0FNP5_9BRAS, R0FNQ1_9BRAS, R0GD80_9BRAS, R0GLR1_9BRAS, R0GMI8_9BRAS, R0GPY8_9BRAS, R0GWF0_9BRAS, R0GY99_9BRAS, R0H1G5_9BRAS, R0HN27_9BRAS, R0I2R7_9BRAS, R0ICK8_9BRAS, R0IE41_9BRAS, R0IL85_9BRAS, R0IN56_9BRAS -> Mixed, incl. Pectinacetylesterase, and Mannan synthase activity
R0F1U1_9BRAS, R0FBH7_9BRAS, R0FJ81_9BRAS, R0FNP5_9BRAS, R0FNQ1_9BRAS, R0GMI8_9BRAS, R0GPY8_9BRAS, R0GY99_9BRAS, R0H1G5_9BRAS, R0HN27_9BRAS, R0I2R7_9BRAS, R0IE41_9BRAS, R0IN56_9BRAS -> Mixed, incl. Pectinacetylesterase, and Methyltransferase FkbM
R0FNP5_9BRAS, R0FNQ1_9BRAS, R0GPY8_9BRAS, R0GY99_9BRAS, R0HN27_9BRAS, R0IN56_9BRAS -> Mixed, incl. Glucomannan 4-beta-mannosyltransferase activity, and Pectinacetylesterase
R0F1U1_9BRAS, R0FBH7_9BRAS, R0GMI8_9BRAS, R0H1G5_9BRAS, R0I2R7_9BRAS -> Pectinacetylesterase, and Programmed cell death protein 2, C-terminal
R0GD80_9BRAS, R0GLR1_9BRAS, R0GWF0_9BRAS, R0ICK8_9BRAS, R0IL85_9BRAS -> Mixed, incl. Twinkle-like protein, and Sucrase/ferredoxin-like
R0F1U4_9BRAS, R0FQ91_9BRAS, R0GQY6_9BRAS, R0GU68_9BRAS, R0GY76_9BRAS, R0H4R8_9BRAS -> Mixed, incl. Pentose transmembrane transport, and 3-phosphoadenosine 5-phosphosulfate transport
R0F958_9BRAS, R0FC59_9BRAS, R0FDA3_9BRAS, R0FEU8_9BRAS, R0FMI8_9BRAS, R0FS90_9BRAS, R0FTC0_9BRAS, R0FWI6_9BRAS, R0G4P5_9BRAS, R0GAI1_9BRAS, R0GC42_9BRAS, R0GGR0_9BRAS, R0GI15_9BRAS, R0GNZ7_9BRAS, R0GS79_9BRAS, R0GU28_9BRAS, R0GUA4_9BRAS, R0GW32_9BRAS, R0GWE0_9BRAS, R0GXI3_9BRAS, R0GYN9_9BRAS, R0H161_9BRAS, R0H375_9BRAS, R0H495_9BRAS, R0H9Q2_9BRAS, R0HBX8_9BRAS, R0HCI9_9BRAS, R0HCW1_9BRAS, R0HE89_9BRAS, R0HFE7_9BRAS, R0HG03_9BRAS, R0HII2_9BRAS, R0HII6_9BRAS, R0HJQ6_9BRAS, R0HKH4_9BRAS, R0HKT1_9BRAS, R0HQ47_9BRAS, R0HQH4_9BRAS, R0HVS9_9BRAS, R0HXC3_9BRAS, R0I103_9BRAS, R0I211_9BRAS, R0I4M6_9BRAS, R0I6P6_9BRAS, R0I829_9BRAS, R0IA98_9BRAS, R0IAZ5_9BRAS, R0IE10_9BRAS, R0IEE2_9BRAS -> Cyanoamino acid metabolism, and Cellulose degradation
R0F958_9BRAS, R0FC59_9BRAS, R0FDA3_9BRAS, R0FEU8_9BRAS, R0FMI8_9BRAS, R0FTC0_9BRAS, R0FWI6_9BRAS, R0G4P5_9BRAS, R0GAI1_9BRAS, R0GC42_9BRAS, R0GGR0_9BRAS, R0GI15_9BRAS, R0GS79_9BRAS, R0GU28_9BRAS, R0GUA4_9BRAS, R0GW32_9BRAS, R0GYN9_9BRAS, R0H161_9BRAS, R0H375_9BRAS, R0HBX8_9BRAS, R0HCI9_9BRAS, R0HCW1_9BRAS, R0HE89_9BRAS, R0HFE7_9BRAS, R0HG03_9BRAS, R0HII2_9BRAS, R0HII6_9BRAS, R0HJQ6_9BRAS, R0HKT1_9BRAS, R0HQ47_9BRAS, R0HVS9_9BRAS, R0HXC3_9BRAS, R0I103_9BRAS, R0I211_9BRAS, R0I829_9BRAS, R0IA98_9BRAS, R0IAZ5_9BRAS, R0IE10_9BRAS, R0IEE2_9BRAS -> Cyanoamino acid metabolism, and Cellulose degradation
R0FC59_9BRAS, R0FDA3_9BRAS, R0FEU8_9BRAS, R0FMI8_9BRAS, R0FTC0_9BRAS, R0FWI6_9BRAS, R0G4P5_9BRAS, R0GC42_9BRAS, R0GI15_9BRAS, R0GS79_9BRAS, R0GU28_9BRAS, R0GUA4_9BRAS, R0GW32_9BRAS, R0GYN9_9BRAS, R0H161_9BRAS, R0H375_9BRAS, R0HBX8_9BRAS, R0HCI9_9BRAS, R0HCW1_9BRAS, R0HE89_9BRAS, R0HFE7_9BRAS, R0HG03_9BRAS, R0HII2_9BRAS, R0HII6_9BRAS, R0HJQ6_9BRAS, R0HKT1_9BRAS, R0HQ47_9BRAS, R0HVS9_9BRAS, R0HXC3_9BRAS, R0I211_9BRAS, R0IA98_9BRAS, R0IAZ5_9BRAS, R0IE10_9BRAS, R0IEE2_9BRAS -> Cyanoamino acid metabolism, and Glycosyl hydrolases family 9, Asp/Glu active sites
R0FC59_9BRAS, R0FDA3_9BRAS, R0FEU8_9BRAS, R0FMI8_9BRAS, R0G4P5_9BRAS, R0GC42_9BRAS, R0GI15_9BRAS, R0GU28_9BRAS, R0GW32_9BRAS, R0GYN9_9BRAS, R0H161_9BRAS, R0H375_9BRAS, R0HCI9_9BRAS, R0HCW1_9BRAS, R0HE89_9BRAS, R0HFE7_9BRAS, R0HG03_9BRAS, R0HII2_9BRAS, R0HII6_9BRAS, R0HJQ6_9BRAS, R0HKT1_9BRAS, R0HQ47_9BRAS, R0HVS9_9BRAS, R0HXC3_9BRAS, R0I211_9BRAS, R0IA98_9BRAS, R0IAZ5_9BRAS, R0IE10_9BRAS, R0IEE2_9BRAS -> Cyanoamino acid metabolism, and Glycosyl hydrolases family 9, Asp/Glu active sites
R0FC59_9BRAS, R0FDA3_9BRAS, R0FMI8_9BRAS, R0G4P5_9BRAS, R0GC42_9BRAS, R0GI15_9BRAS, R0GU28_9BRAS, R0H375_9BRAS, R0HCI9_9BRAS, R0HCW1_9BRAS, R0HE89_9BRAS, R0HFE7_9BRAS, R0HG03_9BRAS, R0HII2_9BRAS, R0HII6_9BRAS, R0HJQ6_9BRAS, R0HKT1_9BRAS, R0HQ47_9BRAS, R0HVS9_9BRAS, R0HXC3_9BRAS, R0IA98_9BRAS, R0IE10_9BRAS, R0IEE2_9BRAS -> Cyanoamino acid metabolism
R0FC59_9BRAS, R0FDA3_9BRAS, R0FMI8_9BRAS, R0G4P5_9BRAS, R0GC42_9BRAS, R0GI15_9BRAS, R0H375_9BRAS, R0HCI9_9BRAS, R0HE89_9BRAS, R0HFE7_9BRAS, R0HII2_9BRAS, R0HII6_9BRAS, R0HJQ6_9BRAS, R0HKT1_9BRAS, R0HVS9_9BRAS, R0IA98_9BRAS, R0IE10_9BRAS, R0IEE2_9BRAS -> Cyanoamino acid metabolism
R0FC59_9BRAS, R0FDA3_9BRAS, R0FMI8_9BRAS, R0G4P5_9BRAS, R0GI15_9BRAS, R0HE89_9BRAS, R0HII2_9BRAS, R0HII6_9BRAS, R0HKT1_9BRAS, R0IEE2_9BRAS -> Glycoside hydrolase, family 3, N-terminal, and Cellobiose glucosidase activity
R0FDA3_9BRAS, R0FMI8_9BRAS, R0G4P5_9BRAS, R0HII2_9BRAS, R0HII6_9BRAS -> Glycoside hydrolase, family 3, active site, and Cellobiose glucosidase activity
